One subsystem of EMBL GEMs Defluviitalea phaphyphila Alg1, a genome-scale metabolic model of Defluviitalea phaphyphila Alg1: 27 reactions and 12 genes.
The model file names no subsystems; reactions are grouped by the subsystem or pathway that their identifiers have in BiGG, VMH, KEGG or MetaCyc, so a group may be only a fragment of its pathway.

1. Acetyl-CoA carboxylase, EC 6.4.1.2
   Acetyl-CoA + ATP + Bicarbonate → ADP + H+ + Malonyl-CoA + Phosphate  (cytosol)
   Genes: (WP_058485429.1 and WP_058485431.1) or (WP_058485889.1 and WP_058485891.1 and WP_058485893.1 and WP_084757977.1)

2. Malonyl-CoA-ACP transacylase, EC 2.3.1.86
   Acyl carrier protein + Malonyl-CoA ⇌ CoA + Malonyl-[acyl-carrier protein]  (cytosol)
   Genes: WP_058485884.1 and WP_058485886.1

3. Beta-ketoacyl-ACP synthase, EC 2.3.1.86
   Acetyl-ACP + H+ + Malonyl-[acyl-carrier protein] → Acyl carrier protein + Acetoacetyl-ACP + CO2  (cytosol)
   Genes: WP_058485888.1

4. Acetyl-CoA ACP transacylase, EC 2.3.1.86
   Acyl carrier protein + Acetyl-CoA ⇌ Acetyl-ACP + CoA  (cytosol)
   Genes: WP_058485883.1 and WP_058485884.1

5. Beta-ketoacyl-ACP synthase (2), EC 2.3.1.180
   Acetyl-CoA + H+ + Malonyl-[acyl-carrier protein] → Acetoacetyl-ACP + CO2 + CoA  (cytosol)
   Genes: WP_058485883.1

6. Acyl-CoA dehydrogenase (tetradecanoyl-CoA), EC 1.3.99.3
   FAD + Tetradecanoyl-CoA (n-C14:0CoA) ⇌ FADH2 + Trans-Tetradec-2-enoyl-CoA  (cytosol)

7. 3-cis-2-trans-enoyl-CoA isomerase, EC 5.3.3.8
   Tetradecenoyl-CoA (n-C14:1CoA) ⇌ Trans-Tetradec-2-enoyl-CoA  (cytosol)
   Genes: WP_058486636.1

8. Acyl-CoA dehydrogenase (hexadecanoyl-CoA), EC 1.3.99.3
   FAD + Palmitoyl-CoA (n-C16:0CoA) ⇌ FADH2 + Trans-Hexadec-2-enoyl-CoA  (cytosol)

9. 3-cis-2-trans-enoyl-CoA isomerase, EC 5.3.3.8
   Hexadecenoyl-CoA (n-C16:1CoA) ⇌ Trans-Hexadec-2-enoyl-CoA  (cytosol)
   Genes: WP_058486636.1

10. Acyl-CoA dehydrogenase (octadecanoyl-CoA)
   FAD + Stearoyl-CoA (n-C18:0CoA) ⇌ FADH2 + Trans-Octadec-2-enoyl-CoA  (cytosol)

11. 3-cis-2-trans-enoyl-CoA isomerase, EC 5.3.3.8
   Octadecenoyl-CoA (n-C18:1CoA) ⇌ Trans-Octadec-2-enoyl-CoA  (cytosol)
   Genes: WP_058486636.1

12. CDP-Diacylglycerol pyrophostatase (Ecoli)
   H2O + 0.02 CDPdiacylglycerol (E coli) → CMP + 2 H+ + 0.02 Phosphatidate (E.coli)  (cytosol)

13. CDP-Diacylglycerol synthetase (Ecoli)
   CTP + H+ + 0.02 Phosphatidate (E.coli) ⇌ Diphosphate + 0.02 CDPdiacylglycerol (E coli)  (cytosol)
   Genes: WP_064505472.1

14. 3-hydroxyacyl-CoA dehydrogenase (acetoacetyl-CoA), EC 1.1.1.35
   Acetoacetyl-CoA + H+ + NADH ⇌ (S)-3-Hydroxybutanoyl-CoA + NAD+  (cytosol)

15. 3-hydroxyacyl-CoA dehydrogenase (acetoacetyl-CoA), EC 1.1.1.35
   (S)-3-Hydroxybutanoyl-CoA + NAD+ → Acetoacetyl-CoA + H+ + NADH  (cytosol)
   Genes: WP_058486636.1

16. 3-hydroxyacyl-CoA dehydrogenase (3-oxohexanoyl-CoA), EC 1.1.1.35
   3-Oxohexanoyl-CoA + H+ + NADH ⇌ (S)-3-Hydroxyhexanoyl-CoA + NAD+  (cytosol)

17. 3-hydroxyacyl-CoA dehydrogenase (3-oxohexanoyl-CoA), EC 1.1.1.35
   (S)-3-Hydroxyhexanoyl-CoA + NAD+ → 3-Oxohexanoyl-CoA + H+ + NADH  (cytosol)
   Genes: WP_058486636.1

18. 3-hydroxyacyl-CoA dehydrogenase (3-oxooctanoyl-CoA), EC 1.1.1.35
   3-Oxooctanoyl-CoA + H+ + NADH ⇌ (S)-3-Hydroxyoctanoyl-CoA + NAD+  (cytosol)

19. 3-hydroxyacyl-CoA dehydrogenase (3-oxooctanoyl-CoA), EC 1.1.1.35
   (S)-3-Hydroxyoctanoyl-CoA + NAD+ → 3-Oxooctanoyl-CoA + H+ + NADH  (cytosol)
   Genes: WP_058486636.1

20. 3-hydroxyacyl-CoA dehydrogenase (3-oxodecanoyl-CoA), EC 1.1.1.35
   3-Oxodecanoyl-CoA + H+ + NADH ⇌ (S)-3-Hydroxydecanoyl-CoA + NAD+  (cytosol)

21. 3-hydroxyacyl-CoA dehydrogenase (3-oxodecanoyl-CoA), EC 1.1.1.35
   (S)-3-Hydroxydecanoyl-CoA + NAD+ → 3-Oxodecanoyl-CoA + H+ + NADH  (cytosol)
   Genes: WP_058486636.1

22. 3-hydroxyacyl-CoA dehydrogenase (3-oxododecanoyl-CoA), EC 1.1.1.35
   3-Oxododecanoyl-CoA + H+ + NADH ⇌ (S)-3-Hydroxydodecanoyl-CoA + NAD+  (cytosol)

23. 3-hydroxyacyl-CoA dehydrogenase (3-oxododecanoyl-CoA), EC 1.1.1.35
   (S)-3-Hydroxydodecanoyl-CoA + NAD+ → 3-Oxododecanoyl-CoA + H+ + NADH  (cytosol)
   Genes: WP_058486636.1

24. 3-hydroxyacyl-CoA dehydrogenase (3-oxotetradecanoyl-CoA), EC 1.1.1.35
   3-Oxotetradecanoyl-CoA + H+ + NADH ⇌ (S)-3-Hydroxytetradecanoyl-CoA + NAD+  (cytosol)

25. 3-hydroxyacyl-CoA dehydrogenase (3-oxotetradecanoyl-CoA), EC 1.1.1.35
   (S)-3-Hydroxytetradecanoyl-CoA + NAD+ → 3-Oxotetradecanoyl-CoA + H+ + NADH  (cytosol)
   Genes: WP_058486636.1

26. 3-hydroxyacyl-CoA dehydrogenase (3-oxooctadecanoyl-CoA), peroxisomal, EC 1.1.1.35
   3-Oxooctadecanoyl-CoA + H+ + NADH ⇌ (S)-3-Hydroxyoctadecanoyl-CoA + NAD+  (cytosol)

27. 3-hydroxyacyl-CoA dehydrogenase (3-oxooctadecanoyl-CoA), EC 1.1.1.35
   (S)-3-Hydroxyoctadecanoyl-CoA + NAD+ → 3-Oxooctadecanoyl-CoA + H+ + NADH  (cytosol)
   Genes: WP_058486636.1

Subsystem: Membrane Lipid Metabolism